# NCAPG2
Organism: Homo sapiens

Predicted complexes listed under this subunit:
1. NCAPD3, NCAPG2 [hu.MAP2]